Organism: Ectothiorhodospira marina. Proteins placed by automatic annotation (unreviewed entries).

Sub-pathway: phosphatidylethanolamine from CDP-diacylglycerol
Step 2 of 2: phosphatidylserine decarboxylase (EC 4.1.1.65). Genes: psd (SAMN05444515_11180, A0A1H7NDE2)
  a 1,2-diacyl-sn-glycero-3-phospho-L-serine + H(+) = a 1,2-diacyl-sn-glycero-3-phosphoethanolamine + CO2 [RHEA:20828]

Pathway: phosphatidylethanolamine biosynthesis (phospholipid metabolism) in Ectothiorhodospira marina.
